Organism: Chenopodium quinoa
Source: MapMan bin assignment (MapMan store resource 546)

Genes assigned to this bin (2):
- aur62030512-ra
- aur62030782-ra

MapMan bin: Cell division > cell cycle organisation > chromosome segregation > kinetochore proteins > NDC80 outer kinetochore complex > component MUN/SPC24
Identifier: 13.2.3.3.2.4
Parent bin: Cell division > cell cycle organisation > chromosome segregation > kinetochore proteins > NDC80 outer kinetochore complex
